A KEGG organism pathway
Organism: Tatumella ptyseos (Prokaryotes > Bacteria > Enterobacteria > Tatumella)
Genes are placed on KEGG's reference pathway by orthology. The organism may not use every step.

[Reaction sequence 1]
1) D-Glucose 1-phosphate => dTDP-glucose. dTTP + D-Glucose 1-phosphate <=> Diphosphate + dTDP-glucose (R02328, EC 2.7.7.24). Catalysed by glucose-1-phosphate thymidylyltransferase: rmlA2 (NCTC11468_00803).
2) dTDP-glucose => dTDP-4-oxo-6-deoxy-D-glucose. dTDP-glucose <=> dTDP-4-oxo-6-deoxy-D-glucose + H2O (R06513, EC 4.2.1.46). Catalysed by dTDP-glucose 4,6-dehydratase: rffG (NCTC11468_00802).
3) dTDP-4-oxo-6-deoxy-D-glucose <=> dTDP-4-dehydro-beta-L-rhamnose (R06514, EC 5.1.3.13). Catalysed by dTDP-4-dehydrorhamnose 3,5-epimerase: rfbC (NCTC11468_00804).
4) dTDP-4-dehydro-beta-L-rhamnose => dTDP-L-rhamnose. dTDP-L-rhamnose + NADP+ <=> dTDP-4-dehydro-beta-L-rhamnose + NADPH + H+ (R02777, EC 1.1.1.133). Catalysed by dTDP-4-dehydrorhamnose reductase: rfbD_1 (NCTC11468_00807).

[Further reactions]
D-Glucose 1-phosphate <=> D-Glucose 6-phosphate (R08639, EC 5.4.2.2). Catalysed by phosphoglucomutase: pgm (NCTC11468_01197).
1D-myo-Inositol 3-phosphate => myo-Inositol. 1D-myo-Inositol 3-phosphate + H2O <=> myo-Inositol + Orthophosphate (R01187, EC 3.1.3.25). Catalysed by myo-inositol-1(or 4)-monophosphatase: suhB (NCTC11468_02812).
D-Glucose => D-Glucose 6-phosphate. ATP + D-Glucose <=> ADP + D-Glucose 6-phosphate (R00299, EC 2.7.1.2). Catalysed by glucokinase: glk (NCTC11468_02660).

[Compounds on the reference map, across all species]
D-Glucose; D-Glucose 6-phosphate; D-Glucose 1-phosphate; myo-Inositol; Streptomycin; dTDP-4-dehydro-beta-L-rhamnose; 2,4,6/3,5-Pentahydroxycyclohexanone; dTDP-glucose; Streptidine 6-phosphate; Streptomycin 6-phosphate; 1-Amino-1-deoxy-scyllo-inositol; Dihydrostreptomycin 6-phosphate; 1-Amino-1-deoxy-scyllo-inositol 4-phosphate; 1-Guanidino-1-deoxy-scyllo-inositol 4-phosphate; 1D-1-Guanidino-3-amino-1,3-dideoxy-scyllo-inositol; dTDP-L-rhamnose; dTDP-L-dihydrostreptose; 1D-myo-Inositol 3-phosphate; 1-Guanidino-1-deoxy-scyllo-inositol; 1D-1-Guanidino-1-deoxy-3-dehydro-scyllo-inositol; O-(1->4)-alpha-L-Dihydrostreptosyl-streptidine 6-phosphate; NDP-N-methyl-L-glucosamine; N1-Amidinostreptamine 6-phosphate; dTDP-4-oxo-6-deoxy-D-glucose

This pathway is Streptomycin biosynthesis - Tatumella ptyseos.
KEGG pathway tpty00521
Class: Metabolism > Biosynthesis of other secondary metabolites

Streptomycin is an aminocyclitol-aminoglycoside antibiotic produced by Streptomyces griseus. Streptomycin consists of aminocyclitol (streptidine), 6-deoxyhexose (streptose), and N-methyl-L-glucosamine moieties, which are formed by independent biosynthetic pathways. All of the moieties are derived from D-glucose. The streptidine moiety is synthesized via myo-inositol, which is then oxidized at C-1 and transaminated to give scyllo-inosamine. After phosphorylation, the compound is transamidinated by arginine. The same procedure is repeated at the C-3 position. The streptose moiety is made from D-glucose via a dTDP-glucose pathway. The exact biosynthetic route for the N-methyl-L-glucosamine moiety is unknown, though the biosynthetic gene cluster have been proposed.

[Modules complete in this genome]
dTDP-L-Rha biosynthesis, Glc-1P => dTDP-L-Rha (M00793)

[Related pathways]
Polyketide sugar unit biosynthesis
